MapMan bin: RNA processing > pre-mRNA splicing > spliceosome-associated non-snRNP MOS4-associated complex (MAC) > associated components > component Bud13
Species: Solanum tuberosum
Database: MapMan bin assignment (PLAZA 5.0)
Identifier: 16.2.5.2.10
Parent bin: RNA processing > pre-mRNA splicing > spliceosome-associated non-snRNP MOS4-associated complex (MAC) > associated components

Genes assigned to this bin (1):
- LOC102597053 (BUD13 homolog)
